EMBL GEMs Marichromatium purpuratum 984: Glyoxylate and dicarboxylate metabolism
Organism: Marichromatium purpuratum 984
3 reactions and 5 genes.
The model file names no subsystems; reactions are grouped by the subsystem or pathway that their identifiers have in BiGG, VMH, KEGG or MetaCyc, so a group may be only a fragment of its pathway.

1. Glycolate oxidase, EC 1.1.3.15
   Glycolate + O2 => Glyoxylate + Hydrogen peroxide  (cytosol)
   Genes: WP_005220937.1 or (WP_005221176.1 and WP_005221178.1 and WP_005222746.1)

2. Serine-glyoxilate aminotransferase, EC 2.6.1.45
   Glyoxylate + L-Serine <=> Glycine + Hydroxypyruvate  (cytosol)

3. Glycine oxidase, EC 1.4.3.19, 1.4.3.3
   Glycine + H2O + O2 => Glyoxylate + Hydrogen peroxide + Ammonium  (cytosol)
   Genes: WP_005222497.1